AGORA2 Clostridiales incertae sedis nov ERR2221367: Nucleotide interconversion
Organism: Clostridiales incertae sedis nov ERR2221367
55 reactions and 37 genes.

1. Adenylate Kinase (ADK1), EC 2.7.4.3
   AMP + ATP <-> 2 ADP  (cytosol)
   Genes: Clostridiales_incertae_sedis_nov_ERR2221367.RAST.CDS.108

2. Adenylate Cyclase (ADNCYC), EC 4.6.1.1
   ATP -> 3,5-cyclic AMP(1-) + Diphosphate  (cytosol)
   Genes: Clostridiales_incertae_sedis_nov_ERR2221367.RAST.CDS.1899 or Clostridiales_incertae_sedis_nov_ERR2221367.RAST.CDS.1050

3. ADPribose Diphosphatase (ADPRDP), EC 3.6.1.13
   ADPribose + H2O -> AMP + 2 H+ + alpha-D-Ribose 5-phosphate  (cytosol)
   Genes: Clostridiales_incertae_sedis_nov_ERR2221367.RAST.CDS.2300

4. 3, 5-Bisphosphate Nucleotidase (BPNT), EC 3.1.3.7, 3.1.3.97
   H2O + adenosine 3,5-bismonophosphate(4-) -> AMP + phosphate  (cytosol)

5. CTP Synthase (NH3) (CTPS1), EC 6.3.4.2
   ATP + Ammonium + UTP -> ADP + CTP + 2 H+ + phosphate  (cytosol)
   Genes: Clostridiales_incertae_sedis_nov_ERR2221367.RAST.CDS.524

6. Nucleoside triphosphate pyrophosphorylase (ctp) (NTPP4), EC 3.6.1.65, 3.6.1.8, 3.6.1.9
   CTP + H2O -> CMP + H+ + Diphosphate  (cytosol)
   Genes: Clostridiales_incertae_sedis_nov_ERR2221367.RAST.CDS.272

7. ribonucleoside-triphosphate reductase (CTP) (RNTR3), EC 1.17.4.2
   CTP + Reduced thioredoxin -> dCTP + H2O + Oxidized thioredoxin  (cytosol)
   Genes: Clostridiales_incertae_sedis_nov_ERR2221367.RAST.CDS.1626

8. ATPcytidine 5-Phosphotransferase (CYTDK1), EC 2.7.1.213, 2.7.1.48
   ATP + Cytidine -> ADP + CMP + H+  (cytosol)
   Genes: Clostridiales_incertae_sedis_nov_ERR2221367.RAST.CDS.449

9. cytidine kinase (GTP) (CYTDK2), EC 2.7.1.213, 2.7.1.48
   Cytidine + GTP -> CMP + GDP + H+  (cytosol)
   Genes: Clostridiales_incertae_sedis_nov_ERR2221367.RAST.CDS.449

10. ITPcytidine 5-phosphotransferase (CYTDK3), EC 2.7.4.14
   Cytidine + ITP(3-) -> CMP + H+ + IDP(3-)  (cytosol)
   Genes: Clostridiales_incertae_sedis_nov_ERR2221367.RAST.CDS.449

11. UTPcytidine 5-phosphotransferase (CYTDK4), EC 2.7.1.48
   Cytidine + UTP -> CMP + H+ + UDP  (cytosol)
   Genes: Clostridiales_incertae_sedis_nov_ERR2221367.RAST.CDS.449

12. Cytidylate Kinase (CMP) (CYTK1), EC 2.7.4.14, 2.7.4.25
   ATP + CMP <-> ADP + CDP  (cytosol)
   Genes: Clostridiales_incertae_sedis_nov_ERR2221367.RAST.CDS.95 or Clostridiales_incertae_sedis_nov_ERR2221367.RAST.CDS.4092 or Clostridiales_incertae_sedis_nov_ERR2221367.RAST.CDS.1041

13. Cytidylate Kinase (dCMP) (CYTK2), EC 2.7.4.13, 2.7.4.14, 2.7.4.25
   ATP + dCMP <-> ADP + dCDP  (cytosol)
   Genes: Clostridiales_incertae_sedis_nov_ERR2221367.RAST.CDS.95 or Clostridiales_incertae_sedis_nov_ERR2221367.RAST.CDS.4092 or Clostridiales_incertae_sedis_nov_ERR2221367.RAST.CDS.1041

14. Deoxyuridine Kinase (ATP:Deoxyuridine) (DURIK1), EC 2.7.1.145, 2.7.1.21
   ATP + Deoxyuridine -> ADP + dUMP + H+  (cytosol)
   Genes: Clostridiales_incertae_sedis_nov_ERR2221367.RAST.CDS.1502

15. Thymidylate Synthase (TMDS), EC 2.1.1.45
   dUMP + 5,10-Methylenetetrahydrofolate -> 7,8-Dihydrofolate + dTMP  (cytosol)
   Genes: Clostridiales_incertae_sedis_nov_ERR2221367.RAST.CDS.899

16. DTMP Kinase (DTMPK), EC 2.7.4.12, 2.7.4.13, 2.7.4.9
   ATP + dTMP -> ADP + dTDP  (cytosol)
   Genes: Clostridiales_incertae_sedis_nov_ERR2221367.RAST.CDS.50

17. Nucleoside-Diphosphate Kinase (ATP:dTDP) (NDPK4), EC 2.7.4.6
   ATP + dTDP <-> ADP + dTTP  (cytosol)

18. Nucleoside triphosphate pyrophosphorylase (dttp) (NTPP7), EC 3.6.1.19
   dTTP + H2O -> dTMP + H+ + Diphosphate  (cytosol)
   Genes: Clostridiales_incertae_sedis_nov_ERR2221367.RAST.CDS.272

19. ATP:dUMP Phosphotransferase (URIDK3), EC 3.2.1.18
   ATP + dUMP <-> ADP + dUDP  (cytosol)
   Genes: Clostridiales_incertae_sedis_nov_ERR2221367.RAST.CDS.50

20. Deoxyuridine Phosphorylase (DURIPP), EC 2.4.2.1, 2.4.2.2, 2.4.2.3, 2.4.2.4
   Deoxyuridine + phosphate <-> 2-Deoxy-D-ribose 1-phosphate + uracil  (cytosol)
   Genes: Clostridiales_incertae_sedis_nov_ERR2221367.RAST.CDS.3044 or (Clostridiales_incertae_sedis_nov_ERR2221367.RAST.CDS.851 or Clostridiales_incertae_sedis_nov_ERR2221367.RAST.CDS.2949)

21. Inosine hydrolase (INSH), EC 3.2.2.8
   H2O + Inosine -> Hypoxanthine + D-ribose  (cytosol)
   Genes: Clostridiales_incertae_sedis_nov_ERR2221367.RAST.CDS.2957 or Clostridiales_incertae_sedis_nov_ERR2221367.RAST.CDS.526

22. hypoxanthine dehydrogenase (HXAND), EC 1.17.1.4
   H2O + Hypoxanthine + NAD+ -> H+ + NADH + Xanthine  (cytosol)
   Genes: Clostridiales_incertae_sedis_nov_ERR2221367.RAST.CDS.2400 or Clostridiales_incertae_sedis_nov_ERR2221367.RAST.CDS.2402

23. Purine-Nucleoside Phosphorylase (Xanthosine) (PUNP7), EC 2.4.2.-, 2.4.2.1
   phosphate + xanthosine <-> alpha-D-Ribose 1-phosphate + Xanthine  (cytosol)
   Genes: Clostridiales_incertae_sedis_nov_ERR2221367.RAST.CDS.851 or Clostridiales_incertae_sedis_nov_ERR2221367.RAST.CDS.2949

24. Purine-Nucleoside Phosphorylase (Adenosine) (PUNP1), EC 2.4.2.1
   Adenosine + phosphate <-> Adenine + alpha-D-Ribose 1-phosphate  (cytosol)
   Genes: Clostridiales_incertae_sedis_nov_ERR2221367.RAST.CDS.851 or Clostridiales_incertae_sedis_nov_ERR2221367.RAST.CDS.2949

25. 5-Nucleotidase (dAMP) (NTD6), EC 3.1.3.5, 3.1.3.89
   dAMP(2-) + H2O -> 2-deoxyadenosine + phosphate  (cytosol)
   Genes: (Clostridiales_incertae_sedis_nov_ERR2221367.RAST.CDS.2278 or Clostridiales_incertae_sedis_nov_ERR2221367.RAST.CDS.518) or Clostridiales_incertae_sedis_nov_ERR2221367.RAST.CDS.1973

26. 5-Nucleotidase (AMP) (NTD7), EC 3.1.3.5
   AMP + H2O -> Adenosine + phosphate  (cytosol)
   Genes: (Clostridiales_incertae_sedis_nov_ERR2221367.RAST.CDS.518 or Clostridiales_incertae_sedis_nov_ERR2221367.RAST.CDS.2278) or Clostridiales_incertae_sedis_nov_ERR2221367.RAST.CDS.1973

27. nucleoside-triphosphatase (GTP) (NTP3), EC 3.6.1.15, 3.6.1.5, 3.6.5.1
   GTP + H2O -> GDP + H+ + phosphate  (cytosol)
   Genes: Clostridiales_incertae_sedis_nov_ERR2221367.RAST.CDS.1517

28. Nucleoside Triphosphate Pyrophosphorylase (dITP) (NTPP10), EC 3.6.1.-, 3.6.1.66
   dITP(4-) + H2O -> 2-deoxyinosine 5-phosphate(2-) + H+ + Diphosphate  (cytosol)
   Genes: Clostridiales_incertae_sedis_nov_ERR2221367.RAST.CDS.641

29. Nucleoside Triphosphate Pyrophosphorylase (XTP) (NTPP11), EC 3.6.1.19
   H2O + XTP -> H+ + Diphosphate + Xanthosine 5-phosphate  (cytosol)
   Genes: Clostridiales_incertae_sedis_nov_ERR2221367.RAST.CDS.641

30. GMP Synthase (GMPS2), EC 6.3.5.2
   ATP + L-glutamine + H2O + Xanthosine 5-phosphate -> AMP + L-glutamate + GMP + 2 H+ + Diphosphate  (cytosol)
   Genes: (Clostridiales_incertae_sedis_nov_ERR2221367.RAST.CDS.1280 or Clostridiales_incertae_sedis_nov_ERR2221367.RAST.CDS.3450) or (Clostridiales_incertae_sedis_nov_ERR2221367.RAST.CDS.1280 or Clostridiales_incertae_sedis_nov_ERR2221367.RAST.CDS.3450)

31. Guanylate Kinase (GMP:ATP) (GK1), EC 2.7.4.8
   ATP + GMP <-> ADP + GDP  (cytosol)
   Genes: Clostridiales_incertae_sedis_nov_ERR2221367.RAST.CDS.4184

32. guanylate kinase (GMPdATP) (GK2), EC 2.7.4.8
   dATP + GMP <-> dADP + GDP  (cytosol)
   Genes: Clostridiales_incertae_sedis_nov_ERR2221367.RAST.CDS.4184

33. ATP:AMP Phosphotransferase Ec:2.7.4.11 (r0345)
   ATP + dAMP(2-) <-> ADP + dADP  (cytosol)
   Genes: Clostridiales_incertae_sedis_nov_ERR2221367.RAST.CDS.108

34. 5-Nucleotidase (GMP) (NTD9), EC 3.1.3.5
   GMP + H2O -> Guanosine + phosphate  (cytosol)
   Genes: (Clostridiales_incertae_sedis_nov_ERR2221367.RAST.CDS.2278 or Clostridiales_incertae_sedis_nov_ERR2221367.RAST.CDS.518) or Clostridiales_incertae_sedis_nov_ERR2221367.RAST.CDS.1973

35. Guanosine ribohydrolase (GNNUC), EC 3.2.2.1
   Guanosine + H2O -> Guanine + D-ribose  (cytosol)
   Genes: Clostridiales_incertae_sedis_nov_ERR2221367.RAST.CDS.2957 or Clostridiales_incertae_sedis_nov_ERR2221367.RAST.CDS.526

36. 5-Nucleotidase (XMP) (NTD10), EC 3.1.3.5
   H2O + Xanthosine 5-phosphate -> phosphate + xanthosine  (cytosol)
   Genes: Clostridiales_incertae_sedis_nov_ERR2221367.RAST.CDS.1973 or (Clostridiales_incertae_sedis_nov_ERR2221367.RAST.CDS.2278 or Clostridiales_incertae_sedis_nov_ERR2221367.RAST.CDS.518)

37. Xanthosine hydrolase (XTSNH), EC 3.2.2.8
   H2O + xanthosine -> D-ribose + Xanthine  (cytosol)
   Genes: Clostridiales_incertae_sedis_nov_ERR2221367.RAST.CDS.526 or Clostridiales_incertae_sedis_nov_ERR2221367.RAST.CDS.2957

38. Nucleoside triphosphate pyrophosphorylase (atp) (NTPP6), EC 3.6.1.8, 3.6.1.9
   ATP + H2O -> AMP + H+ + Diphosphate  (cytosol)
   Genes: Clostridiales_incertae_sedis_nov_ERR2221367.RAST.CDS.272

39. Nucleoside triphosphate pyrophosphorylase (utp) (NTPP8), EC 3.6.1.8, 3.6.1.9
   H2O + UTP -> H+ + Diphosphate + UMP  (cytosol)
   Genes: Clostridiales_incertae_sedis_nov_ERR2221367.RAST.CDS.272

40. UMP Kinase (UMPK), EC 2.7.4.14, 2.7.4.22, 2.7.4.4
   ATP + UMP <-> ADP + UDP  (cytosol)
   Genes: Clostridiales_incertae_sedis_nov_ERR2221367.RAST.CDS.1349

41. Nucleoside Triphosphate Pyrophosphorylase (ITP) (NTPP9), EC 3.6.1.-, 3.6.1.8, 3.6.1.9
   H2O + ITP(3-) -> H+ + IMP + Diphosphate  (cytosol)
   Genes: Clostridiales_incertae_sedis_nov_ERR2221367.RAST.CDS.641

42. Adenylosuccinate Synthase (ADSS), EC 6.3.4.4
   L-aspartate + GTP + IMP -> N6-(1,2-Dicarboxyethyl)-AMP + GDP + 2 H+ + phosphate  (cytosol)
   Genes: Clostridiales_incertae_sedis_nov_ERR2221367.RAST.CDS.1197

43. IMP Dehydrogenase (IMPD), EC 1.1.1.205
   H2O + IMP + NAD+ -> H+ + NADH + Xanthosine 5-phosphate  (cytosol)
   Genes: Clostridiales_incertae_sedis_nov_ERR2221367.RAST.CDS.3449

44. guanosine-3,5-bis(diphosphate) 3-diphosphatase (PPGPPDP), EC 3.1.7.2
   H2O + Guanosine 3,5-bis(diphosphate) -> GDP + Diphosphate  (cytosol)
   Genes: Clostridiales_incertae_sedis_nov_ERR2221367.RAST.CDS.2586

45. ATP:pseudouridine 5-phosphotransferase (PURDNPT)
   ATP + Pseudouridine <-> ADP + H+ + Pseudouridine 5-phosphate  (cytosol)
   Genes: Clostridiales_incertae_sedis_nov_ERR2221367.RAST.CDS.136

46. Ribonucleoside-Diphosphate Reductase (GDP) (RNDR2), EC 1.17.4.1
   GDP + Reduced thioredoxin -> dGDP + H2O + Oxidized thioredoxin  (cytosol)
   Genes: Clostridiales_incertae_sedis_nov_ERR2221367.RAST.CDS.1106 or Clostridiales_incertae_sedis_nov_ERR2221367.RAST.CDS.3680

47. Deoxyguanylate Kinase (dGMP:ATP) (DGK1), EC 2.7.4.12, 2.7.4.13, 2.7.4.8
   ATP + dGMP <-> ADP + dGDP  (cytosol)
   Genes: Clostridiales_incertae_sedis_nov_ERR2221367.RAST.CDS.4184

48. ribonucleoside-triphosphate reductase (ATP) (RNTR1), EC 1.17.4.2
   ATP + Reduced thioredoxin -> dATP + H2O + Oxidized thioredoxin  (cytosol)
   Genes: Clostridiales_incertae_sedis_nov_ERR2221367.RAST.CDS.1626

49. ribonucleoside-triphosphate reductase (GTP) (RNTR2), EC 1.17.4.2
   GTP + Reduced thioredoxin -> dGTP + H2O + Oxidized thioredoxin  (cytosol)
   Genes: Clostridiales_incertae_sedis_nov_ERR2221367.RAST.CDS.1626

50. Nucleoside triphosphate pyrophosphorylase (dgtp) (NTPP1), EC 3.6.1.-, 3.6.1.19, 3.6.1.9
   dGTP + H2O -> dGMP + H+ + Diphosphate  (cytosol)
   Genes: Clostridiales_incertae_sedis_nov_ERR2221367.RAST.CDS.272

51. 5-Nucleotidase (dGMP) (NTD8), EC 3.1.3.5, 3.1.3.89
   dGMP + H2O -> Deoxyguanosine + phosphate  (cytosol)
   Genes: (Clostridiales_incertae_sedis_nov_ERR2221367.RAST.CDS.518 or Clostridiales_incertae_sedis_nov_ERR2221367.RAST.CDS.2278) or Clostridiales_incertae_sedis_nov_ERR2221367.RAST.CDS.1973

52. Nucleoside triphosphate tripolyhydrolase (NTPTP1), EC 3.1.5.1
   dGTP + H2O -> Deoxyguanosine + triphosphate(5-)  (cytosol)
   Genes: Clostridiales_incertae_sedis_nov_ERR2221367.RAST.CDS.3310

53. adenylate kinase (Inorganic triphosphate) (ADK2), EC 2.7.4.3
   AMP + triphosphate(5-) <-> ADP + Diphosphate  (cytosol)
   Genes: Clostridiales_incertae_sedis_nov_ERR2221367.RAST.CDS.108

54. ribonucleoside-triphosphate reductase (UTP) (RNTR4), EC 1.17.4.2
   Reduced thioredoxin + UTP -> dUTP + H2O + Oxidized thioredoxin  (cytosol)
   Genes: Clostridiales_incertae_sedis_nov_ERR2221367.RAST.CDS.1626

55. Thymidine Kinase (ATP:Thymidine) (TMDK1), EC 2.7.1.145, 2.7.1.21
   ATP + Thymidine -> ADP + dTMP + H+  (cytosol)
   Genes: Clostridiales_incertae_sedis_nov_ERR2221367.RAST.CDS.1502

Genes: Clostridiales_incertae_sedis_nov_ERR2221367.RAST.CDS.108, Clostridiales_incertae_sedis_nov_ERR2221367.RAST.CDS.1899, Clostridiales_incertae_sedis_nov_ERR2221367.RAST.CDS.1050, Clostridiales_incertae_sedis_nov_ERR2221367.RAST.CDS.2300, Clostridiales_incertae_sedis_nov_ERR2221367.RAST.CDS.1197, Clostridiales_incertae_sedis_nov_ERR2221367.RAST.CDS.524, Clostridiales_incertae_sedis_nov_ERR2221367.RAST.CDS.449, Clostridiales_incertae_sedis_nov_ERR2221367.RAST.CDS.95, Clostridiales_incertae_sedis_nov_ERR2221367.RAST.CDS.4092, Clostridiales_incertae_sedis_nov_ERR2221367.RAST.CDS.1041, Clostridiales_incertae_sedis_nov_ERR2221367.RAST.CDS.4184, Clostridiales_incertae_sedis_nov_ERR2221367.RAST.CDS.50, Clostridiales_incertae_sedis_nov_ERR2221367.RAST.CDS.1502, Clostridiales_incertae_sedis_nov_ERR2221367.RAST.CDS.3044, Clostridiales_incertae_sedis_nov_ERR2221367.RAST.CDS.851, Clostridiales_incertae_sedis_nov_ERR2221367.RAST.CDS.2949, Clostridiales_incertae_sedis_nov_ERR2221367.RAST.CDS.1280, Clostridiales_incertae_sedis_nov_ERR2221367.RAST.CDS.3450, Clostridiales_incertae_sedis_nov_ERR2221367.RAST.CDS.2957, Clostridiales_incertae_sedis_nov_ERR2221367.RAST.CDS.526, Clostridiales_incertae_sedis_nov_ERR2221367.RAST.CDS.2400, Clostridiales_incertae_sedis_nov_ERR2221367.RAST.CDS.2402, Clostridiales_incertae_sedis_nov_ERR2221367.RAST.CDS.3449, Clostridiales_incertae_sedis_nov_ERR2221367.RAST.CDS.1973, Clostridiales_incertae_sedis_nov_ERR2221367.RAST.CDS.2278, Clostridiales_incertae_sedis_nov_ERR2221367.RAST.CDS.518, Clostridiales_incertae_sedis_nov_ERR2221367.RAST.CDS.1517, Clostridiales_incertae_sedis_nov_ERR2221367.RAST.CDS.272, Clostridiales_incertae_sedis_nov_ERR2221367.RAST.CDS.641, Clostridiales_incertae_sedis_nov_ERR2221367.RAST.CDS.3310, Clostridiales_incertae_sedis_nov_ERR2221367.RAST.CDS.2586, Clostridiales_incertae_sedis_nov_ERR2221367.RAST.CDS.136, Clostridiales_incertae_sedis_nov_ERR2221367.RAST.CDS.1106, Clostridiales_incertae_sedis_nov_ERR2221367.RAST.CDS.3680, Clostridiales_incertae_sedis_nov_ERR2221367.RAST.CDS.1626, Clostridiales_incertae_sedis_nov_ERR2221367.RAST.CDS.899, Clostridiales_incertae_sedis_nov_ERR2221367.RAST.CDS.1349